Acetyl-CoA biosynthesis in Candidatus Acidiferrum panamense

Class: Metabolic intermediate biosynthesis. Proteins placed by automatic annotation (unreviewed entries).

Other members. Genes: HRJ53_10290 (A0A7V8NQ23)
